Organism: Erigeron canadensis
Source: MapMan bin assignment (PLAZA 5.0)

Subunit XPD (1):
ECA247G0058

Subunit SSL1 (1):
ECA233G1948

Subunit SSL2/XPB (2):
ECA246G1863, ECA246G2088

Subunit TFB1 (2):
ECA233G1945, ECA246G2898

Subunit TFB2 (1):
ECA234G2003

Subunit TFB4 (1):
ECA246G0276

MapMan bin: DNA damage response > nucleotide excision repair (NER) > multi-functional TFIIh complex > core module
Identifier: 14.6.3.2
Parent bin: DNA damage response > nucleotide excision repair (NER) > multi-functional TFIIh complex
Child terms with annotated genes: DNA damage response > nucleotide excision repair (NER) > multi-functional TFIIh complex > core module > subunit XPD (1); DNA damage response > nucleotide excision repair (NER) > multi-functional TFIIh complex > core module > subunit SSL1 (1); DNA damage response > nucleotide excision repair (NER) > multi-functional TFIIh complex > core module > subunit SSL2/XPB (2); DNA damage response > nucleotide excision repair (NER) > multi-functional TFIIh complex > core module > subunit TFB1 (2); DNA damage response > nucleotide excision repair (NER) > multi-functional TFIIh complex > core module > subunit TFB2 (1); DNA damage response > nucleotide excision repair (NER) > multi-functional TFIIh complex > core module > subunit TFB4 (1)
